Organism: Glycine max
Source: MapMan bin assignment (MapMan store resource 533)

Genes assigned to this bin (4):
- LOC100782144 (protein CHUP1, chloroplastic)
- LOC100784618 (protein CHUP1, chloroplastic)
- LOC100799946 (protein CHUP1, chloroplastic)
- LOC100814896 (protein CHUP1, chloroplastic)

MapMan bin: Cytoskeleton organisation > microtubular network > microtubule dynamics > cortical microtubule organisation > regulatory protein (IPGA)
Identifier: 20.1.5.5.3
Parent bin: Cytoskeleton organisation > microtubular network > microtubule dynamics > cortical microtubule organisation
